Organism: Triticum turgidum
Source: MapMan bin assignment (PLAZA 5.0)

Genes assigned to this bin (1):
- TRITD6Bv1G185560

MapMan bin: Protein homeostasis > protein quality control > smallHsp holdase chaperone activities > class-M-I protein
Identifier: 19.1.8.8
Parent bin: Protein homeostasis > protein quality control > smallHsp holdase chaperone activities
